EMBL GEMs Agrobacterium vitis S4: Pyrimidine catabolism
Organism: Agrobacterium vitis S4
3 reactions and 3 genes.
The model file names no subsystems; reactions are grouped by the subsystem or pathway that their identifiers have in BiGG, VMH, KEGG or MetaCyc, so a group may be only a fragment of its pathway.

1. Dihydropyrimidinase (5,6-dihydrouracil) (DHPM1), EC 3.5.2.2
   5,6-dihydrouracil + H2O => H+ + N-Carbamoyl-beta-alanine  (cytosol)
   Genes: WP_012653755.1

2. B-ureidopropionase (UPPN), EC 3.5.1.6
   2 H+ + H2O + N-Carbamoyl-beta-alanine => Beta-Alanine + CO2 + Ammonium  (cytosol)
   Genes: WP_041698174.1

3. Dihydrouracil dehydrogenase (NADP) (DURAD), EC 1.3.1.2
   5,6-dihydrouracil + NADP+ <=> H+ + NADPH + Uracil  (cytosol)
   Genes: WP_015916883.1

Genes: WP_012653755.1, WP_015916883.1, WP_041698174.1